MapMan bin: Redox homeostasis > ascorbate-based redox regulation > cyt-b561 electron shuttle hemoprotein (CYBASC)
Species: Zoysia japonica ssp. nagirizaki
Database: MapMan bin assignment (PLAZA 5.0)
Identifier: 10.5.5
Parent bin: Redox homeostasis > ascorbate-based redox regulation

Genes assigned to this bin (7):
Zjn_sc00014.1.g02160.1.am.mk Zjn_sc00176.1.g00050.1.sm.mk Zjn_sc00071.1.g00100.1.sm.mk Zjn_sc00022.1.g07520.1.sm.mkhc Zjn_sc00092.1.g01640.1.sm.mkhc Zjn_sc00013.1.g02320.1.am.mk Zjn_sc00007.1.g11050.1.sm.mkhc
